L-homocysteine biosynthesis in Maribellus luteus

Class: Amino-acid biosynthesis. Proteins placed by automatic annotation (unreviewed entries).

Sub-pathway: L-homocysteine from S-adenosyl-L-homocysteine
Step 1 of 1: adenosylhomocysteinase (EC 3.13.2.1). Genes: ahcY (D1614_03540, A0A399T0I3)
  S-adenosyl-L-homocysteine + H2O = L-homocysteine + adenosine [RHEA:21708]
